Lysine degradation - Actinoplanes friuliensis
KEGG pathway afs00310
Organism: Actinoplanes friuliensis (Prokaryotes > Bacteria > Actinomycetota > Actinoplanes)
The steps and any description are KEGG's general ones. This genome's genes are matched to them by orthology.
Class: Metabolism > Amino acid metabolism

Reactions:
  5-Aminopentanoate <=> 5-Oxopentanoate. 5-Aminopentanoate + 2-Oxoglutarate <=> 5-Oxopentanoate + L-Glutamate (R02274, EC 2.6.1.48). Catalysed by 4-aminobutyrate aminotransferase / (S)-3-amino-2-methylpropionate transaminase / 5-aminovalerate transaminase: AFR_27785.
  5-Oxopentanoate <=> Glutarate. 5-Oxopentanoate + NAD+ + H2O <=> Glutarate + NADH + H+ (R02401, EC 1.2.1.20). Catalysed by succinate-semialdehyde dehydrogenase / glutarate-semialdehyde dehydrogenase: gabD1 (AFR_28360), AFR_15755.
  Glutaryl-CoA => Crotonoyl-CoA. Glutaryl-CoA + Electron-transferring flavoprotein <=> Crotonoyl-CoA + Reduced electron-transferring flavoprotein + CO2 (R02488, EC 1.3.8.6). Catalysed by glutaryl-CoA dehydrogenase: AFR_02230, AFR_27405.
  Crotonoyl-CoA => (S)-3-Hydroxybutanoyl-CoA. (S)-3-Hydroxybutanoyl-CoA <=> Crotonoyl-CoA + H2O (R03026, EC 4.2.1.17). Catalysed by enoyl-CoA hydratase: AFR_37065.
  Acetoacetyl-CoA => Acetyl-CoA. 2 Acetyl-CoA <=> CoA + Acetoacetyl-CoA (R00238, EC 2.3.1.9). Catalysed by acetyl-CoA C-acetyltransferase: AFR_37210, AFR_05410.
  Enzyme N6-(dihydrolipoyl)lysine => Enzyme N6-(lipoyl)lysine. Enzyme N6-(dihydrolipoyl)lysine + NAD+ <=> Enzyme N6-(lipoyl)lysine + NADH + H+ (R07618, EC 1.8.1.4). Catalysed by dihydrolipoyl dehydrogenase: AFR_09260, AFR_25210.
  L-Lysine <=> (3S)-3,6-Diaminohexanoate (R00461, EC 5.4.3.2). Catalysed by lysine 2,3-aminomutase: AFR_21825.
  (3S)-3,6-Diaminohexanoate <=> (3S,5S)-3,5-Diaminohexanoate (R03275, EC 5.4.3.3). Catalysed by beta-lysine 5,6-aminomutase alpha subunit: AFR_21810; beta-lysine 5,6-aminomutase beta subunit: AFR_21805.
  (3S,5S)-3,5-Diaminohexanoate <=> (S)-5-Amino-3-oxohexanoic acid. (3S,5S)-3,5-Diaminohexanoate + H2O + NAD+ <=> (S)-5-Amino-3-oxohexanoic acid + Ammonia + NADH + H+ (R03349, EC 1.4.1.11). Catalysed by L-erythro-3,5-diaminohexanoate dehydrogenase: AFR_21820.
  (S)-5-Amino-3-oxohexanoic acid => Acetoacetate + L-3-Aminobutyryl-CoA. (S)-5-Amino-3-oxohexanoic acid + Acetyl-CoA <=> L-3-Aminobutyryl-CoA + Acetoacetate (R10564, EC 2.3.1.247). Catalysed by 3-keto-5-aminohexanoate cleavage enzyme: AFR_40680.
  L-3-Aminobutyryl-CoA => Crotonoyl-CoA. L-3-Aminobutyryl-CoA <=> Crotonoyl-CoA + Ammonia (R03030, EC 4.3.1.14). Catalysed by 3-aminobutyryl-CoA ammonia-lyase: AFR_21800.
  D-Lysine <=> (2R,5S)-2,5-Diaminohexanoate (R02852, EC 5.4.3.3). Catalysed by beta-lysine 5,6-aminomutase alpha subunit: AFR_21810; beta-lysine 5,6-aminomutase beta subunit: AFR_21805.
  4-Trimethylammoniobutanal => 4-Trimethylammoniobutanoate. 4-Trimethylammoniobutanal + NAD+ + H2O <=> 4-Trimethylammoniobutanoate + NADH + H+ (R03283, EC 1.2.1.3). Catalysed by aldehyde dehydrogenase (NAD+): AFR_39505, AFR_38975.
